Molybdopterin biosynthesis in Rubripirellula obstinata

Class: Cofactor biosynthesis. Proteins placed by automatic annotation (unreviewed entries).

Member: molybdopterin adenylyltransferase (EC 2.7.7.75). Genes: mog (LF1_21710, A0A5B1CGE7)
  molybdopterin + ATP + H(+) = adenylyl-molybdopterin + diphosphate [RHEA:31331]
Member: molybdopterin molybdotransferase (EC 2.10.1.1). Genes: moeA (LF1_32250, A0A5B1CLC8)
  adenylyl-molybdopterin + molybdate = Mo-molybdopterin + AMP + H(+) [RHEA:35047]
Member: GTP 3',8-cyclase (EC 4.1.99.22). Genes: moaA_3 (LF1_49560, A0A5B1CPT3)
  GTP + AH2 + S-adenosyl-L-methionine = (8S)-3',8-cyclo-7,8-dihydroguanosine 5'-triphosphate + 5'-deoxyadenosine + L-methionine + A + H(+) [RHEA:49576]
Member: cyclic pyranopterin monophosphate synthase (EC 4.6.1.17). Genes: moaC (LF1_16820, A0A5B1CIP5)
  (8S)-3',8-cyclo-7,8-dihydroguanosine 5'-triphosphate = cyclic pyranopterin phosphate + diphosphate [RHEA:49580]
Other members. Genes: LF1_42540 (A0A5B1CPC0)
